KDO(2)-lipid A biosynthesis in Aidingimonas halophila

Class: Glycolipid biosynthesis. Proteins placed by automatic annotation (unreviewed entries).

Sub-pathway: KDO(2)-lipid A from CMP-3-deoxy-D-manno-octulosonate and lipid IV(A)
Step 3 of 4: Kdo2-lipid IVA acyltransferase (EC 2.3.1.241). Genes: lpxL (SAMN05443545_101450, A0A1H2S1J5)
  an alpha-Kdo-(2->4)-alpha-Kdo-(2->6)-lipid IVA + a fatty acyl-[ACP] = an alpha-Kdo-(2->4)-alpha-Kdo-(2->6)-(acyl)-lipid IVA + holo-[ACP] [RHEA:69396]

Not placed at a step:
Other members. Genes: acpP (SAMN05443545_101114, A0A1H2QMU0)
